Pathway: Biosynthesis of type II polyketide products - Dactylosporangium vinaceum NRRL B-16297
KEGG pathway dvc01057
Organism: Dactylosporangium vinaceum NRRL B-16297 (Prokaryotes > Bacteria > Actinomycetota > Dactylosporangium)
Genes are placed on KEGG's reference pathway by orthology. The organism may not use every step.
Class: Metabolism > Metabolism of terpenoids and polyketides

Reactions:
Tetracycline => Chlortetracycline. Tetracycline + FADH2 + Cl- + Oxygen + H+ <=> Chlortetracycline + FAD + 2 H2O (R11478, EC 1.14.19.49). Catalysed by tetracycline 7-halogenase / FADH2 O2-dependent halogenase: Dvina_26625.
Reduced FMN + 6-Deoxydihydrokalafungin => FMN + Dihydrokalafungin. 6-Deoxydihydrokalafungin + Reduced FMN + Oxygen <=> Dihydrokalafungin + FMN + H2O (R09314, EC 1.14.14.-). Catalysed by two-component flavin-dependent monooxygenase: Dvina_17805.
Dihydrokalafungin dihydroquinone form + Reduced FMN => FMN + DHKred-OH. Dihydrokalafungin dihydroquinone form + Reduced FMN + Oxygen <=> DHKred-OH + FMN + H2O (R09313, EC 1.14.14.-). Catalysed by two-component flavin-dependent monooxygenase: Dvina_17805.
7,9,12-Octaketide intermediate 3 => Octaketide bicyclic intermediate. 7,9,12-Octaketide intermediate 3 <=> Octaketide bicyclic intermediate + H2O (R09305, EC 4.-.-.-). Catalysed by cyclase: Dvina_28490.

Other genes on the map:
Dvina_05880: flavin reductase family protein [K21297; EC 1.5.1.36]
Dvina_38690: flavin reductase family protein [K21297; EC 1.5.1.36]
